Organism: Mus musculus (translated from human by orthology)
Evidence: text mining, prediction, high-throughput screens or automatic expansion of pathway diagrams; not curated as such by hand

Text-mined or predicted regulation:
- Plk1 (Serine/threonine-protein kinase PLK1) acts on [this gene product] [Sparser; PMID 29059161]
- Fos (Protein c-Fos) regulates transcription of [this gene product] [ENCODE-proximal, PAZAR, DoRothEA confidence D; PMID 20139302]
- Hes1 (Transcription factor HES-1) induces transcription of [this gene product] [ExTRI; PMID 12682059]
- Hif1a (Hypoxia-inducible factor 1-alpha) regulates transcription of [this gene product] [PAZAR, DoRothEA confidence D; PMID 21447827]
- Hnf4a (Hepatocyte nuclear factor 4-alpha) induces transcription of [this gene product] [ExTRI, HOCOMOCO, JASPAR, PAZAR, DoRothEA confidence C; PMID 16865239]
- Klf8 (Krueppel-like factor 8) induces transcription of [this gene product] [ExTRI; PMID 23977446]
- Transcription factors without a cited paper, each regulates transcription of [this gene product]: Atf2, Foxp1, Mef2a, Rbpj [ARACNe-GTEx, ReMap, DoRothEA confidence C]; Batf, Bcl11a, Bmal1, Cebpz, Crem, Elf3, Gtf2b, Hnf1b, Hoxa9, Irf1, Junb, Klf4, Klf6, Lyl1, Nanog, Runx3, Sox11, Spi1, Tbx21, Terf2, Zfp384 [ReMap, DoRothEA confidence D]; Cebpa, Foxa1 [PAZAR, ReMap, DoRothEA confidence B]; Cebpd [HOCOMOCO, ReMap, DoRothEA confidence C]; Ctcf, E2f1, Egr1, Esr1, Ets1, Gata2, Prdm14, Tfap2c [PAZAR, DoRothEA confidence D]; Hoxb13, Tcf7 [JASPAR, ReMap, DoRothEA confidence C]; Irf3 [ENCODE-proximal, ReMap, DoRothEA confidence D]; Nfya, Nfyb, Sp1 [ENCODE-proximal]
- Phosphorylation at Ser276 by Plk1 [Sparser; PMID 29059161]
- Phosphorylation at Ser288 by Cdk5 [REACH, RLIMS-P; PMID 25403733]

Target: Numb
Identifier: Q9QZS3
Protein name: Protein numb homolog